Organism: Physcomitrium patens
Source: MapMan bin assignment (MapMan store resource 542)

Genes assigned to this bin (2):
- pp3c14_20380v3.1
- pp3c17_18550v3.1

MapMan bin: Cell wall organisation > cellulose > cellulose synthase complex (CSC) > CSC assembly > regulatory protein (STELLO)
Identifier: 21.1.1.2.1
Parent bin: Cell wall organisation > cellulose > cellulose synthase complex (CSC) > CSC assembly
